A KEGG organism pathway
Organism: Chlorobaculum tepidum (Prokaryotes > Bacteria > Chlorobiota > Chlorobaculum)
Genes are placed on KEGG's reference pathway by orthology. The organism may not use every step.

Reaction sequence 1:
(1) Glycine + Lipoylprotein <=> [Protein]-S8-aminomethyldihydrolipoyllysine + CO2 (R03425, EC 1.4.4.2). Catalysed by glycine cleavage system P protein (glycine dehydrogenase) subunit 1: gcvP1 (CT1625); glycine cleavage system P protein (glycine dehydrogenase) subunit 2: gcvP2 (CT2123).
(2) [Protein]-S8-aminomethyldihydrolipoyllysine + Tetrahydrofolate <=> Dihydrolipoylprotein + 5,10-Methylenetetrahydrofolate + Ammonia (R04125, EC 2.1.2.10). Catalysed by glycine cleavage system T protein (aminomethyltransferase): gcvT (CT1788).
(3) Dihydrolipoylprotein <=> Lipoylprotein. Dihydrolipoylprotein + NAD+ <=> Lipoylprotein + NADH + H+ (R03815, EC 1.8.1.4). Catalysed by dihydrolipoyl dehydrogenase: lpd-1 (CT1298).
(4) From the substrate of step 2: Glycine + Tetrahydrofolate => Ammonia + 5,10-Methylenetetrahydrofolate. Glycine + Tetrahydrofolate + NAD+ <=> 5,10-Methylenetetrahydrofolate + Ammonia + CO2 + NADH + H+ (R01221, EC 1.4.1.27). Catalysed by glycine cleavage system P protein (glycine dehydrogenase) subunit 1: gcvP1; glycine cleavage system P protein (glycine dehydrogenase) subunit 2: gcvP2; dihydrolipoyl dehydrogenase: lpd-1; glycine cleavage system T protein (aminomethyltransferase): gcvT; glycine cleavage system H protein: gcvH (CT1626).

Reaction sequence 2 (genes listed for only part of it):
(1) Octanoyl-[acp] => [Lipoyl-carrier protein E2]-N6-octanoyl-L-lysine. Reaction R12427. No gene is listed for this step.
(2) [Lipoyl-carrier protein E2]-N6-octanoyl-L-lysine => Enzyme N6-(dihydrolipoyl)lysine. [Lipoyl-carrier protein E2]-N6-octanoyl-L-lysine + [Fe-S] cluster scaffold protein carrying a [4Fe-4S]2+ cluster + 2 S-Adenosyl-L-methionine + 2 Reduced [2Fe-2S] ferredoxin + 8 H+ <=> Enzyme N6-(dihydrolipoyl)lysine + [Fe-S] cluster scaffold protein + 2 Hydrogen sulfide + 4 Fe2+ + 2 L-Methionine + 2 5'-Deoxyadenosine + 2 Oxidized [2Fe-2S] ferredoxin (R12423, EC 2.8.1.8). Catalysed by lipoyl synthase: lipA (CT1078).
(3) From the substrate of step 1: Octanoyl-[acp] => [Glycine cleavage system H]-N6-octanoyl-L-lysine. Reaction R12428. No gene is listed for this step.
(4) [Glycine cleavage system H]-N6-octanoyl-L-lysine => Dihydrolipoylprotein. [Glycine cleavage system H]-N6-octanoyl-L-lysine + [Fe-S] cluster scaffold protein carrying a [4Fe-4S]2+ cluster + 2 S-Adenosyl-L-methionine + 2 Reduced [2Fe-2S] ferredoxin + 8 H+ <=> Dihydrolipoylprotein + [Fe-S] cluster scaffold protein + 2 Hydrogen sulfide + 4 Fe2+ + 2 L-Methionine + 2 5'-Deoxyadenosine + 2 Oxidized [2Fe-2S] ferredoxin (R12424, EC 2.8.1.8). Catalysed by lipoyl synthase: lipA.

Further reactions:
* Enzyme N6-(dihydrolipoyl)lysine <=> Enzyme N6-(lipoyl)lysine. Enzyme N6-(dihydrolipoyl)lysine + NAD+ <=> Enzyme N6-(lipoyl)lysine + NADH + H+ (R07618, EC 1.8.1.4). Catalysed by dihydrolipoyl dehydrogenase: lpd-1.
* (R)-Lipoate => Lipoyl-AMP. ATP + (R)-Lipoate <=> Diphosphate + Lipoyl-AMP (R07770, EC 6.3.1.20). Catalysed by lipoate---protein ligase: CT1342.
* Octanoic acid => [Lipoyl-carrier protein E2]-N6-octanoyl-L-lysine. ATP + Octanoic acid + Lipoyl-carrier protein E2 <=> [Lipoyl-carrier protein E2]-N6-octanoyl-L-lysine + AMP + Diphosphate (R12429, EC 6.3.1.20). Catalysed by lipoate---protein ligase: CT1342.
* (R)-Lipoate => Lipoylprotein. ATP + (R)-Lipoate + Glycine cleavage system H <=> Lipoylprotein + AMP + Diphosphate (R12433, EC 6.3.1.20). Catalysed by lipoate---protein ligase: CT1342.
* Dihydrolipoate => Dihydrolipoyl-AMP. ATP + Dihydrolipoate <=> Dihydrolipoyl-AMP + Diphosphate (R12434). Catalysed by lipoate---protein ligase: CT1342.
* (R)-Lipoate => Enzyme N6-(lipoyl)lysine. ATP + (R)-Lipoate + Lipoyl-carrier protein E2 <=> Enzyme N6-(lipoyl)lysine + AMP + Diphosphate (R12449, EC 6.3.1.20). Catalysed by lipoate---protein ligase: CT1342.

Name of this pathway: Lipoic acid metabolism - Chlorobaculum tepidum
KEGG pathway cte00785
Class: Metabolism > Metabolism of cofactors and vitamins

Modules complete in this genome:
* Glycine cleavage system (M00621)
* Pyruvate oxidation, pyruvate => acetyl-CoA (M00307)
